Organism: Zea mays Ms71
Source: MaizeGDB_E2P2_Ms71 E2P2 pathway table (computationally predicted pathway/genome database)

Steps:
1. 2 superoxide + 2 H+ => hydrogen peroxide + dioxygen (EC 1.15.1.1; location: periplasm (sensu Gram-negative Bacteria), cytosol)
   enzyme: superoxide dismutase, encoded by Zm00035ab009490, Zm00035ab017540, Zm00035ab040280, Zm00035ab155470, Zm00035ab207730, Zm00035ab280690, Zm00035ab296060, Zm00035ab343270, Zm00035ab360330, Zm00035ab391420, Zm00035ab393000, Zm00035ab409450, Zm00035ab436960
2. 2 hydrogen peroxide => 2 H2O + dioxygen (EC 1.11.1.6, 1.11.1.21; location: periplasm (sensu Gram-negative Bacteria), cytosol)
   no enzyme is linked to this step in the database
3. hydrogen peroxide + Fe2+ => hydroxyl radical + OH- + Fe3+ (spontaneous)
   follows step 1
4. 2 glutathione + hydrogen peroxide => glutathione disulfide + 2 H2O (EC 1.11.1.9)
   enzyme: glutathione peroxidase, encoded by Zm00035ab016890, Zm00035ab076330, Zm00035ab192670, Zm00035ab409080, Zm00035ab446190
   follows step 1

Genes (18): Zm00035ab009490, Zm00035ab017540, Zm00035ab040280, Zm00035ab155470, Zm00035ab207730, Zm00035ab280690, Zm00035ab296060, Zm00035ab343270, Zm00035ab360330, Zm00035ab391420, Zm00035ab393000, Zm00035ab409450, Zm00035ab436960, Zm00035ab016890, Zm00035ab076330, Zm00035ab192670, Zm00035ab409080, Zm00035ab446190

This is the pathway reactive oxygen species degradation

Identifier: DETOX1-PWY-1
Synonyms: removal of superoxide radicals
Pathway class: Reactive Oxygen Species Degradation
Sub-pathways: superoxide radicals degradation
Evidence in the reference record: computational
